Metabolic network metatlas_HumanGEM of Homo sapiens (Human): one group of reactions.

- (MAR08249): globotriaosylceramide + UDP-galactose => galthcrm heparan sulfate + H+ + UDP [Golgi apparatus]. Genes: B3GNT3
- (MAR04503): 10-formyl-THF + H+ <=> 5,10-methenyl-THF + H2O [cytoplasm]. Genes: MTHFD1
- (MAR01811): 5beta-cholestane-3alpha,7alpha,12alpha,25-tetrol + H+ + NADPH + O2 => 5beta-cholestane-3alpha,7alpha,12alpha,24s,25-pentol + H2O + NADP+ [endoplasmic reticulum]. Genes: CYP27A1
- (MAR05193): CoA + H2O + NAD+ + 2,7,10-Hexadecatrienoyl Coenzyme A => acetyl-CoA + H+ + NADH + 5,8-Tetradecadienoyl Coenzyme A [peroxisome]. Genes: HSD17B4 and EHHADH and ACAA1
- (MAR04351): ribose-5-phosphate <=> ribulose-5-phosphate [endoplasmic reticulum]. Genes: RPIA
- (MAR02329): H2O + Stearoyl-ACP => [ACP] + H+ + stearate [cytoplasm]. Genes: OLAH
- (MAR00051): 5-hydroxyindoleacetaldehyde + H2O + NAD+ => 5-hydroxyindoleacetate + 2 H+ + NADH [mitochondrion]. Genes: ALDH1B1 or ALDH2 or ALDH4A1
- (MAR03244): cis-vaccenoyl-CoA + FAD => FADH2 + trans,cis-octadeca-2,11-dienoyl-CoA [mitochondrion]. Genes: ACADM or ACAD9 or ACADVL or ACADL
- (MAR05261): antichymotrypsin + 422 ATP + 844 H2O => 422 ADP + 34 alanine + 16 arginine + 19 asparagine + 25 aspartate + 3 cysteine + 29 glutamate + 17 glutamine + 16 glycine + 434 H+ + 9 histidine + 20 isoleucine + 59 leucine + 26 lysine + 14 methionine + 25 phenylalanine + 422 Pi + 16 proline + 30 serine + 29 threonine + 3 tryptophan + 9 tyrosine + 24 valine [lysosome]. Genes: CTSA or CTSB or CTSC or CTSD or CTSE or CTSF or CTSG or CTSH or CTSK or CTSL or CTSV or CTSO or CTSW or CTSZ or LGMN or NAPSA or TPP1 or CTSS
- (MAR04448): 5,10-methylene-THF + 2 H+ + NADH => 5-methyl-THF + NAD+ [cytoplasm]. Genes: MTHFR
- (MAR09534): (indol-3-yl)acetamide + H2O => H+ + indoleacetate + NH3 [cytoplasm]. Genes: FAAH2
- (MAR03495): 3(S)-hydroxy-10,13,16-all-cis-docosatrienoyl-CoA + NADP+ <=> 3-oxo-docosa-cis,cis,cis-10,13,16-trienoyl-CoA + H+ + NADPH [endoplasmic reticulum]. Genes: ELOVL1
- (MAR03108): (2E)-docosenoyl-CoA + H2O => 3-hydroxydocosanoyl-CoA [mitochondrion]. Genes: HADHA and ECHS1 and EHHADH
- (MAR05329): FAD + H2O + palmitoyl-CoA => FADH2 + 3-Hydroxyhexadecanoyl Coenzyme A [mitochondrion]. Genes: ACADVL and HADHA
- (MAR06506): ATP + riboflavin => ADP + FMN + H+ [cytoplasm]. Genes: RFK
- (MAR06754): 3,4-dihydroxymandelaldehyde + H2O + NADP+ => 3,4-dihydroxymandelate + 2 H+ + NADPH [cytoplasm]. Genes: ALDH1A3 or ALDH3A1 or ALDH3B1 or ALDH3B2
- (MAR03964): ATP + H2O => ADP + H+ + Pi [cytoplasm]
- (MAR07197): [protein] + serine => [protein]-L-serine + H2O [cytoplasm]
- (MAR12770): UDP-glucuronate + Losartan => UDP + Losartan-N2-glucuronide / Losartan-M7 [endoplasmic reticulum]. Genes: UGT1A10 or UGT1A1 or UGT1A3 or UGT1A4 or UGT1A7 or UGT1A8 or UGT1A9 or UGT2B7 or UGT2B17
- (MAR03805): 5-oxo-12(R)-hydroxy-eicosa-(8E,10E,14Z)-trienoyl-CoA + AMP + PPi <=> 6,7-dihydro-5-oxo-12-epi-LTB4 + ATP + CoA [peroxisome]. Genes: SLC27A2 or ACSL1 or ACSL3 or ACSL4 or ACSL5 or ACSL6
- (MAR07519): chondroitin sulfate precursor (GalNAc-GlcA-(Gal)2-Xyl-L-Ser (protein)) + 2 PAPS => chondroitin sulfate C (GalNAc6S-GlcA) and D (GlcNAc6S-GlcA2S), precursor 1 + 2 H+ + 2 PAP [Golgi apparatus]. Genes: CHST7 or CHST3 or CHST15
- (MAR06819): adrenochrome + NADPH <=> adrenochrome-O-semiquinone + H+ + NADP+ [cytoplasm]. Genes: CRYZ
- (MAR02528): H+ + NADPH + trans,cis,cis,cis,cis-2,12,15,18,21-tetracosapentaenoyl-CoA => 12,15,18,21-tetracosatetraenoyl-CoA + NADP+ [cytoplasm]. Genes: TECRL or TECR
- (MAR03381): acetyl-CoA + Cis-6-Dodecenoyl Coenzyme A <=> CoA + 3-Oxo-Cis-8-Tetradecenoyl Coenzyme A [mitochondrion]. Genes: HADHA or HADHB or ACAA2
- (MAR02256): 3-hydroxyheptadecanoyl-[ACP] => (2E)-heptadecenoyl-[ACP] + H2O [cytoplasm]. Genes: FASN
- (MAR09735): [protein]-L-citrulline + H2O => [protein] + citrulline [cytoplasm]
- (MAR06583): 1-phosphatidyl-1D-myo-inositol-5-phosphate + H2O => PI pool + Pi [cytoplasm]. Genes: PTEN or TPTE2
- (MAR09539): H2O + oxidized dithiothreitol + vitamin K => dithiothreitol + vitamin K epoxide [cytoplasm]. Genes: VKORC1
- (MAR06778): fumarylacetoacetate + H2O => acetoacetate + fumarate + H+ [cytoplasm]. Genes: FAH
- (MAR08391): mgacpail heparan sulfate + PE-LD pool => 1,2-diacylglycerol-LD-PE pool + emgacpail heparan sulfate [endoplasmic reticulum]. Genes: PIGN
- (MAR06753): 3,4-dihydroxymandelaldehyde + H2O + NAD+ => 3,4-dihydroxymandelate + 2 H+ + NADH [cytoplasm]. Genes: ALDH1A3 or ALDH3A1 or ALDH3B1 or ALDH3B2
- (MAR03105): acetoacetyl-CoA + CoA <=> 2 acetyl-CoA [peroxisome]. Genes: ACAT2
- (MAR04134): GDP + H2O => GMP + H+ + Pi [extracellular region]. Genes: ENTPD1 or ENTPD4 or CANT1 or ENTPD2 or ENTPD3 or ENTPD5 or ENTPD6 or ENTPD8
- (MAR06442): gamma-tocotrienol + H+ + NADPH + O2 => 13-hydroxy-gamma-tocotrienol + H2O + NADP+ [endoplasmic reticulum]. Genes: CYP4F8 or CYP4F11 or CYP4F2 or CYP4F3 or CYP4F22
- (MAR01071): 12(S)-HETE + H+ + NADPH + O2 => 12,20-diHETE + H2O + NADP+ [cytoplasm]. Genes: CYP4F8 or CYP4F11 or CYP4F2 or CYP4F3 or CYP4F22
- (MAR08182): CMP-N-acetylneuraminate + GD1a => CMP + GT1a + H+ [Golgi apparatus]. Genes: ST8SIA5
- (MAR01517): [ACP] + malonyl-CoA <=> CoA + malonyl-[ACP] [mitochondrion]. Genes: MCAT
- (MAR11021): aspartate + cysteine + histidine <=> 2 H2O + Aspartyl-Histidyl-Cysteine [cytoplasm]
- (MAR02168): decanoyl-[ACP] + H+ + malonyl-[ACP] => [ACP] + 3-oxododecanoyl-[ACP] + CO2 [cytoplasm]. Genes: FASN or OXSM
- (MAR04049): H+ + NADPH + O2 + 7,12-Dimethylbenz[A]Anthracene-3,4-Diol => H2O + NADP+ + 7,12-Dimethylbenz[A]Anthracene-3,4-Diol-1,2-Epoxide [cytoplasm]
- (MAR02358/MAR08482): H+ + NADPH + oxidized thioredoxin <=> NADP+ + thioredoxin [mitochondrion]. Genes: TXNRD1 or TXNRD1 or TXNRD3 or TXNRD2 or TXNRD2
- (MAR07073): 1-(methylnitrosoamino)-4-(3-pyridinyl)-1,4-butanediol => 5-(3-pyridyl)-2-hydroxytetrahydrofuran + N-nitrosomethanamine [cytoplasm]
- (MAR01467): H+ + NADPH + presqualene-PP => NADP+ + PPi + squalene [cytoplasm]. Genes: FDFT1
- (MAR04216): H2O + L-formylkynurenine => formate + H+ + kynurenine [cytoplasm]. Genes: AFMID
- (MAR01167): 3,5-dioxo-12(R)-hydroxy-eicosa-(8E,10E,14Z)-trienoyl-CoA + CoA => 3-oxo-10(R)-hydroxy-octadeca-(6E,8E,12Z)-trienoyl-CoA + acetyl-CoA [mitochondrion]. Genes: HADHA and HADHB and ACAA2
- (MAR03601): 5-alpha-dihydrotestosterone + H+ + sulfate <=> 5alpha-dihydrotestosterone-sulfate + H2O [endoplasmic reticulum]. Genes: STS
- (MAR11040): glutamine + 2 lysine <=> 2 H2O + Glutaminyl-Lysyl-Lysine [cytoplasm]
- (MAR09946): H2O + Cholesteryl Arachidonate, Cholesterol-Ester (20:4, Delta 5,8,11,14) => arachidonate + cholesterol + H+ [lysosome]. Genes: CEL or LIPA
- (MAR07701): H+ + NADPH + O2 => H2O2 + NADP+ [cytoplasm]. Genes: DUOX1 or DUOX2
- (MAR07067): 4-(methylnitrosamino)-1-(3-pyridyl)-1-butanol + H+ + NADPH + O2 => 4-(methylnitrosamino)-1-(3-pyridyl-N-oxide)-1-butanol + H2O + NADP+ [cytoplasm]
- (MAR06484): 11-carboxy-alpha-chromanol + ATP + CoA + 2 H2O + NAD+ + O2 => 9-carboxy-alpha-chromanol + acetyl-CoA + AMP + 2 H+ + H2O2 + NADH + PPi [mitochondrion]. Genes: SLC27A1 or SLC27A4 or SLC27A2 or ACOT1 or ACOT2 or ACOT4 or BAAT or ACOT7 or HSD17B10 or HADH or ACOX1 or ACOX3 or HADHA or HADHB or ECHS1 or ACAA1 or ACAA2 or SLC27A3 or ACSF3 or ACOT8 or ACSF2 or AASDH or AMACR or HSD17B4
- (MAR02501): 3(S)-hydroxy-tetracosa-9,12,15,18,21-all-cis-pentaenoyl-CoA => 2-trans-9,12,15,18,21-all-cis-tetracosahexaenoyl-CoA + H2O [cytoplasm]. Genes: HACD1 or HACD2 or HACD3 or HACD4 or HIGD2A
- (MAR08573): H2O + maltoheptaose => glucose + maltohexaose [extracellular region]. Genes: AMY1 or AMY2B or AMY2A or AMY1B or AMY1C or LYZL1
- (MAR08684): AKG + cysteine <=> glutamate + mercaptopyruvate [mitochondrion]. Genes: GOT2
- (MAR06951): H2O + O2 + spermidine monoaldehyde 2 => H+ + H2O2 + NH3 + spermidine dialdehyde [extracellular region]. Genes: AOC1 or AOC2 or AOC3
- (MAR02495): (7Z,10Z,13Z,16Z,19Z)-docosapentaenoyl-CoA + H+ + NADPH + O2 => (4Z,7Z,10Z,13Z,16Z,19Z)-docosahexaenoyl-CoA + 2 H2O + NADP+ [cytoplasm]
- (MAR11111): glutamine + methionine + tyrosine <=> 2 H2O + Methionyl-Glutaminyl-Tyrosine [cytoplasm]
- (MAR07368): keratan sulfate I biosynthesis, precursor 33 + UDP-N-acetylglucosamine => H+ + keratan sulfate I biosynthesis, precursor 34 + UDP [Golgi apparatus]. Genes: B3GNT2 or B3GNT3 or B3GNT4 or B3GNT7 or B3GNT8 or B4GAT1 or QTGAL
- (MAR07229): H2O + heparan sulfate, degradation product 3 => heparan sulfate, degradation product 4 + N-acetylglucosamine [lysosome]. Genes: NAGLU
- (MAR08387): dolichyl-phosphate-D-mannose + emgacpail heparan sulfate => dolichyl-phosphate + H+ + memgacpail heparan sulfate [endoplasmic reticulum]. Genes: PIGV
- (MAR01257): 20-CoA-20-oxo-18r-hydroxy-LTB4 + NAD+ => 18,20-dioxo-20-CoA-LTB4 + H+ + NADH [mitochondrion]. Genes: HADHA and HSD17B10 and HADH
- (MAR03221): 3-oxo-13cis-docosenoyl-CoA + CoA => (11Z)-eicosenoyl-CoA + acetyl-CoA [mitochondrion]. Genes: HADHA and HADHB and ACAA2
- (MAR00674): 1-acylglycerol-LD-PC pool + ATP => ADP + H+ + 1-acylglycerol-3P pool [cytoplasm]. Genes: AGK
- (MAR07444): keratan sulfate II biosynthesis, precursor 2 + UDP-N-acetylglucosamine => H+ + keratan sulfate II biosynthesis, precursor 3 + UDP [Golgi apparatus]. Genes: B3GNT2 or B3GNT3 or B3GNT4 or B3GNT7 or B3GNT8 or B4GAT1 or QTGAL
- (MAR07864): CDP + UDP <=> CTP + UMP [nucleus]. Genes: CMPK1
- (MAR01426): 13-hydroperoxy-H4-neuroprostane + ascorbate <=> 13-hydroxy-E4-neuroprostane + dehydroascorbic acid + H2O [cytoplasm]
- (MAR01091): acetyl-CoA + leukotriene E4 <=> CoA + H+ + N-acetyl-LTE4 [nucleus]. Genes: PNPLA3 or PLA2G15 or PLAAT2 or LCLAT1 or MBOAT2 or LPCAT1 or LPCAT2 or MBOAT1 or ESCO1 or ESCO2 or NAA60 or LPGAT1 or LPCAT4 or LPCAT3 or MBOAT7 or DGAT2L6 or GLYATL3 or HHAT or LIPT1 or MBOAT4 or NAA10 or NAA20 or NAA40 or NAA50 or NAA80 or NAT10 or NAT14 or NAT16 or NAT8 or NAT9 or PORCN or SATL1 or SH3GLB1 or YKT6 or ZDHHC11 or ZDHHC12 or ZDHHC13 or ZDHHC14 or ZDHHC15 or ZDHHC16 or ZDHHC17 or ZDHHC18 or ZDHHC19 or ZDHHC20 or ZDHHC21 or ZDHHC22 or ZDHHC23 or ZDHHC24 or ZDHHC1 or ZDHHC2 or ZDHHC3 or ZDHHC4 or ZDHHC5 or ZDHHC6 or ZDHHC7 or ZDHHC8 or ZDHHC9 or ZDHHC11B
- (MAR08530): formaldehyde + GSH + NAD+ <=> formylglutathione + H+ + NADH [cytoplasm]. Genes: ADH5 or ADH4 or ADH6 or ADH7 or ADHFE1 or ADH1A or ADH1C or ADH1B
- (MAR07240): H2O + heparan sulfate, degradation product 14 => heparan sulfate, degradation product 15 + N-acetylglucosamine [lysosome]. Genes: NAGLU
- (MAR01741): 4-cholesten-7alpha,24(S)-diol-3-one + H+ + NADPH => 5beta-cholestan-7alpha,24(S)-diol-3-one + NADP+ [cytoplasm]. Genes: AKR1D1
- (MAR08401): m3emgacpail heparan sulfate + PE-LD pool => 1,2-diacylglycerol-LD-PE pool + mem2emgacpail heparan sulfate [endoplasmic reticulum]. Genes: PIGF or PIGG or PIGO
- (MAR03319): (3S)-3-hydroxydodec-cis-6-enoyl-CoA + NAD+ => 3-oxolaur-6-cis-enoyl-CoA + H+ + NADH [peroxisome]. Genes: HSD17B4 and EHHADH and ACAA1
- (MAR00739): ATP + CoA + pristanic acid => AMP + PPi + Pristanoyl Coenzyme A [cytoplasm]. Genes: SLC27A2
- (MAR05298): FAD + 4,7,10,13-Hexadecatetraenoyl Coenzyme A => FADH2 + 2,4,7,10,13-Hexadecapentaenoyl Coenzyme A [mitochondrion]. Genes: ACADVL
- (MAR07001): H+ + NADPH + naphthalene + O2 => (1R,2S)-naphthalene 1,2-oxide + H2O + NADP+ [cytoplasm]. Genes: CYP2C9 or CYP3A7 or CYP1A1 or CYP1B1 or CYP2C8 or CYP2C18 or CYP2C19 or CYP3A43 or CYP3A4 or CYP3A5 or CYP3A7-CYP3A51P
- (MAR03960): 2 H+ + 2 O2- => H2O2 + O2 [cytoplasm]. Genes: SOD1 or SOD3 or SOD2
- (MAR01127): H+ + leukotriene B4 + NADPH + O2 => 20-OH-LTB4 + H2O + NADP+ [mitochondrion]. Genes: CYP4F8 or CYP4F11 or CYP4F2 or CYP4F3 or CYP4F22
- (MAR11191): 2 H2O + Tryptophanyl-Seryl-Tyrosine <=> serine + tryptophan + tyrosine [cytoplasm]
- (MAR04024): ADP + CDP <=> ATP + CMP [cytoplasm]. Genes: CMPK1
- (MAR05398): glycogenin G4G7 + 3 Pi => 3 glucose-1-phosphate + glycogenin G4G4 [cytoplasm]. Genes: PYGB or PYGL or PYGM
- (MAR03626): cholesterol + tridecanoyl-CoA => cholesterol-ester-tridec + CoA [endoplasmic reticulum]. Genes: SOAT1 or SOAT2
- (MAR03130): (S)-3-hydroxytetradecanoyl-CoA + NAD+ => 3-oxotetradecanoyl-CoA + H+ + NADH [mitochondrion]. Genes: HADHA and HSD17B10 and HADH
- (MAR02181): (2E)-hexadecenoyl-[ACP] + H+ + NADPH => hexadecanoyl-[ACP] + NADP+ [cytoplasm]. Genes: FASN
- (MAR04202): methanol + NAD+ => formaldehyde + H+ + NADH [cytoplasm]. Genes: ADH5 or ADH4 or ADH6 or ADH7 or ADHFE1 or ADH1A or PTGR3 or ADH1C or ADH1B
- (MAR02511): delta2-THA-CoA + H2O => 3-hydroxy-THA-CoA [peroxisome]. Genes: HADHA and EHHADH and ECI1 and ECI2
- (MAR03069): 3-oxodocosanoyl-CoA + CoA => acetyl-CoA + eicosanoyl-CoA [peroxisome]. Genes: MYO5B and ACAA1
- (MAR07347): keratan sulfate I biosynthesis, precursor 12 + UDP-N-acetylglucosamine => H+ + keratan sulfate I biosynthesis, precursor 13 + UDP [Golgi apparatus]. Genes: B3GNT2 or B3GNT3 or B3GNT4 or B3GNT7 or B3GNT8 or B4GAT1 or QTGAL
- (MAR07186): H2O + N-acetyl-D-glucosaminylphosphatidylinositol => 6-(alpha-D-glucosaminyl)-1-phosphatidyl-1D-myo-inositol + acetate [endoplasmic reticulum]. Genes: PIGL
- (MAR00421): (6Z,9Z,12Z,15Z,18Z)-tetracosapentaenoyl-CoA + AMP + PPi <=> (6Z,9Z,12Z,15Z,18Z)-TPA + ATP + CoA [cytoplasm]. Genes: SLC27A2 or ACSL1 or ACSBG1 or ACSBG2 or ACSL3 or ACSL4 or ACSL5 or ACSL6 or MEIKIN
- (MAR08499): H+ + hydroxyacetone + NADPH + O2 => 2 H2O + methylglyoxal + NADP+ [cytoplasm]. Genes: CYP2E1
- (MAR03200): 3-hydroxyheptanoyl-CoA + NAD+ => 3-oxoheptanoyl-CoA + H+ + NADH [mitochondrion]. Genes: HADHA and HSD17B10 and HADH
- (MAR02508): CoA + H+ + lignocerate <=> H2O + tetracosanoyl-CoA [peroxisome]. Genes: ACOT4 or BAAT or ACOT8
- (MAR08654): 2 ATP + HCO3- + NH3 => 2 ADP + carbamoyl-phosphate + H+ + Pi [mitochondrion]. Genes: CPS1
- (MAR02756): H+ + pregnenolone + sulfate <=> H2O + pregnenolone sulfate [Golgi apparatus]. Genes: STS
- (MAR01547): 4alpha-methyl-5alpha-cholesta-8-en-3-one + H+ + NADPH => 4alpha-methyl-cholesta-8-enol + NADP+ [cytoplasm]. Genes: HSD17B7
- (MAR03722): cholesterol-ester-8,11,14,17-eico + H2O => cholesterol + H+ + omega-3-arachidonic acid [endoplasmic reticulum]. Genes: CEL or LIPA
- (MAR07626): H2O + N(omega)-(ADP-D-ribosyl)-L-arginine => ADP-ribose + arginine [cytoplasm]. Genes: ADPRH
- (MAR04233): 2-aminomuconate semialdehyde + H2O + NAD+ => 2-aminomuconate + 2 H+ + NADH [cytoplasm]
- (MAR04579): Pi + uridine <=> ribose-1-phosphate + uracil [cytoplasm]. Genes: UPP2 or UPP1
- (MAR03632): cholesterol + palmitoyl-CoA => cholesterol-ester-palm + CoA [endoplasmic reticulum]. Genes: SOAT1 or SOAT2
- (MAR09554): 3-(acyloxy)acyl group of bacterial toxin + 2 H2O => 3-hydroxyacyl group of bacterial toxin + 2 H+ + 2 fatty acid pool [cytoplasm]. Genes: AOAH
- (MAR10114): glycine + dehydrocholoyl-CoA => CoA + H+ + glycodehydrocholic acid [cytoplasm]
- (MAR12247): UDP-glucuronate + Hyocholic acid; gamma-Muricholate => UDP + Hyocholic acid-24glucuronide, HCA-24G [endoplasmic reticulum]. Genes: UGT2A1 or UGT2A3 or UGT2B7
- (MAR06598): CoA + 11-Octadecenoyl Carnitine <=> L-carnitine + 11-Octadecenoyl Coenzyme A [cytoplasm]. Genes: CPT1C or CPT1A or CPT1B
- (MAR04719): CoA + Hexanoyl Carnitine <=> hexanoyl-CoA + L-carnitine [cytoplasm]. Genes: CPT1C or CPT1A or CPT1B
- (MAR11167): arginine + 2 threonine <=> 2 H2O + Threonyl-Threonyl-Arginine [cytoplasm]
- (MAR07895): ADP + ITP <=> ATP + IDP [mitochondrion]. Genes: AK9 or NME3 or NME6 or NME1 or NME2 or NME4 or NME5 or NME7
- (MAR03444): arachidonyl-CoA + FAD => 2-trans-cis,cis,cis,cis-4,8,11,14-eicosapentaenoyl-CoA + FADH2 [mitochondrion]. Genes: ACADM or ACAD9 or ACADVL or ACADL
- (MAR05238): LDL remnant => 25 2-lysolecithin pool + apoB100 + 110 CDP-diacylglycerol-LD-PI pool + 220 H+ + 425 PC-LD pool + 30 PE-LD pool + 160 SM pool [lysosome]
- (MAR01987): 17alpha-hydroxyprogesterone + NADPH + O2 <=> 4-androstene-3,17-dione + acetate + H2O + NADP+ [endoplasmic reticulum]. Genes: BCO2 or CYP17A1
- (MAR11136): arginine + cysteine + proline <=> 2 H2O + Prolyl-Arginyl-Cysteine [cytoplasm]
- (MAR02148): (2E)-octenoyl-CoA + H+ + NADPH <=> NADP+ + octanoyl-CoA [mitochondrion]. Genes: MECR or PECR
- (MAR01737): 24-hydroxycholesterol + H+ + NADPH + O2 => cholest-5-ene-3beta,7alpha,24(S)-triol + H2O + NADP+ [cytoplasm]. Genes: CYP39A1
- (MAR02566): EPA + O2 => 15(R)-HpEPE [nucleus]. Genes: PTGS1 or PTGS2
- (MAR09528): [beta-adrenergic-receptor] + ATP + H+ => ADP + phospho-[beta adrenergic receptor] [cytoplasm]. Genes: GRK2 or GRK3
- (MAR01185): 4(R)-hydroxy-dodec-(6Z)-enoate + CoA => (2E)-dodecenoyl-CoA + H+ + O2 [mitochondrion]
- (MAR03150): (2E)-octenoyl-CoA + H2O => (S)-hydroxyoctanoyl-CoA [mitochondrion]. Genes: HADHA and ECHS1 and EHHADH
- (MAR00821): GA2 + H2O => LacCer pool + N-acetylgalactosamine [cytoplasm]. Genes: HEXA or HEXB or HEXD
- (MAR07213): heparan sulfate, precursor 6 + UDP-N-acetylglucosamine => H+ + heparan sulfate, precursor 7 + UDP [Golgi apparatus]. Genes: (EXT1 and EXT2) or EXTL1 or EXTL3
- (MAR04186): adenylyl sulfate + ATP => ADP + H+ + PAPS [cytoplasm]. Genes: PAPSS1 or PAPSS2
- (MAR06723): 3-hydroxykynurenine-O-beta-D-glucoside + GSH <=> glutathionyl-3-hydroxykynurenine glucoside + H2O [cytoplasm]. Genes: GSTA1 or GSTA3 or GSTT2 or GSTA2 or GSTA4 or GSTA5 or GSTK1 or GSTM1 or GSTM2 or GSTM3 or GSTM4 or GSTM5 or GSTO1 or GSTO2 or GSTP1 or GSTT2B or HPGDS or GSTZ1 or MGST1 or MGST2 or MGST3
- (MAR03869): GSSG + H+ + NADH => 2 GSH + NAD+ [mitochondrion]. Genes: GSR
- (MAR01982): 17alpha-hydroxypregnenolone + NAD+ => H+ + NADH + pregn-5-ene-3,20-dione-17-ol [cytoplasm]. Genes: HSD3B1 or HSD3B2
- (MAR00973): 5(S)-HETE + NADP+ <=> 5-oxo-ETE + H+ + NADPH [cytoplasm]. Genes: CBR1 or CBR3 or DHRS4
- (MAR03114): 3-oxoeicosanoyl-CoA + CoA => acetyl-CoA + stearoyl-CoA [mitochondrion]. Genes: HADHA and HADHB and ACAA2
- (MAR00990): 15(S)-HETE + NAD+ => 15-oxoETE + H+ + NADH [cytoplasm]
- (MAR08511): (R)-S-lactoylglutathione + H2O => D-lactate + GSH + H+ [mitochondrion]. Genes: HAGH or HAGHL
- (MAR07471): core 4 + 2 UDP-galactose => 2 H+ + keratan sulfate II (core 4-linked), biosynthesis, precursor 1 + 2 UDP [Golgi apparatus]. Genes: B4GALT1 or B4GALT2 or B4GALT3 or B4GALT5
- (MAR01831): cholate + H2O + NADP+ => 3alpha,12alpha-dihydroxy-5beta-cholanate + H+ + NADPH + O2 [endoplasmic reticulum]. Genes: CYP7A1
- (MAR03853): GSH + methylglyoxal => (R)-S-lactoylglutathione [cytoplasm]. Genes: GLOD4 or GLO1
- (MAR00361): (5Z,8Z,11Z,14Z,17Z)-eicosapentaenoyl-CoA + AMP + PPi <=> ATP + CoA + EPA [cytoplasm]. Genes: SLC27A2 or ACSL1 or ACSBG1 or ACSBG2 or ACSL3 or ACSL4 or ACSL5 or ACSL6 or MEIKIN
- (MAR03512): (2S,6R,10R)-trimethyl-hendecanoyl-CoA + O2 => (2S,6R,10R)-trimethyl-(2E)-hendecenoyl-CoA + H2O2 [peroxisome]. Genes: ACOX1 or ACOX3
- (MAR03778): AKG + isoleucine => 2-oxo-3-methylvalerate + glutamate [mitochondrion]. Genes: BCAT2
- (MAR00715): dihydroceramide pool + H+ + NADPH + O2 => H2O + NADP+ + phytoceramide pool [cytoplasm]. Genes: DEGS1 or DEGS2
- (MAR03573): cholesterol-ester-hexecose + H2O => cholesterol + H+ + ximenic acid [lysosome]. Genes: CEL or LIPA
- (MAR05173): 1404 ATP + 28 glycyl-tRNA(gly) + 1405 H2O + 31 L-alanyl-tRNA(ala) + 19 L-arginyl-tRNA(arg) + 19 L-asparaginyl-tRNA(asn) + 27 L-aspartyl-tRNA(asp) + 19 L-cysteinyl-tRNA(cys) + 16 L-glutaminyl-tRNA(gln) + 34 L-glutamyl-tRNA(glu) + 13 L-histidyl-tRNA(his) + 29 L-isoleucyl-tRNA(ile) + 47 L-leucyl-tRNA(leu) + 33 L-lysyl-tRNA(lys) + 15 L-methionyl-tRNA(met) + 22 L-phenylalanyl-tRNA(phe) + 20 L-prolyl-tRNA(pro) + 37 L-seryl-tRNA(ser) + 18 L-threonyl-tRNA(thr) + 14 L-tyrosyl-tRNA(tyr) + 27 L-valyl-tRNA(val) => 1404 ADP + 1863 H+ + 1404 Pi + PPARA + 31 tRNA(ala) + 19 tRNA(arg) + 19 tRNA(asn) + 27 tRNA(asp) + 19 tRNA(cys) + 16 tRNA(gln) + 34 tRNA(glu) + 28 tRNA(gly) + 13 tRNA(his) + 29 tRNA(ile) + 47 tRNA(leu) + 33 tRNA(lys) + 15 tRNA(met) + 22 tRNA(phe) + 20 tRNA(pro) + 37 tRNA(ser) + 18 tRNA(thr) + 14 tRNA(tyr) + 27 tRNA(val) [cytoplasm]
- (MAR12864): O2 + Torasemide-M1 => H+ + H2O + Torasemide-M5 [endoplasmic reticulum]. Genes: CYP2C9
- (MAR00163): CoA + L-octanoylcarnitine <=> L-carnitine + octanoyl-CoA [mitochondrion]. Genes: CROT
- (MAR03870): GSSG + H+ + NADPH => 2 GSH + NADP+ [mitochondrion]. Genes: GSR
- (MAR06674): 13-cis-retinal + H2O + NAD+ <=> 2 H+ + NADH + retinoate [endoplasmic reticulum]. Genes: ALDH1A1 or ALDH1A2
- (MAR00989): 15(S)-HETE + NADP+ => 15-oxoETE + H+ + NADPH [cytoplasm]
- (MAR04282): 3-oxopropanoate + CoA + NAD+ => acetyl-CoA + CO2 + NADH [mitochondrion]. Genes: ALDH6A1
- (MAR08209): H2O + sulfatide galactocerebroside => D-galactosyl-N-acylsphingosine + H+ + sulfate [lysosome]. Genes: ARSA
- (MAR04012): adenosine + ATP => ADP + AMP + H+ [cytoplasm]. Genes: ADK or DCK
- (MAR12775): H2O + lovastatin lactone form => H+ + lovastatin-hydroxyacid form [cytoplasm]. Genes: PON3
- (MAR04073): H+ + SAM => CO2 + S-adenosylmethioninamine [cytoplasm]. Genes: AMD1
- (MAR03926): GSH + hepoxilin A3 <=> hepoxilin A3-c [mitochondrion]. Genes: GSTK1 or GSTZ1 or MGST1
- (MAR11030): 2 cysteine <=> H2O + Cystyl-Cysteine [cytoplasm]
- (MAR00381): (11Z,14Z,17Z)-eicosatrienoic acid + ATP + CoA <=> (11Z,14Z,17Z)-eicosatrienoyl-CoA + AMP + PPi [cytoplasm]. Genes: SLC27A2 or ACSL1 or ACSBG1 or ACSBG2 or ACSL3 or ACSL4 or ACSL5 or ACSL6 or MEIKIN
- (MAR07254): 16 isopentenyl-pPP + trans,trans,cis-geranyl-geranyl-pp => dehydrodolichol-diphosphate + 16 PPi [cytoplasm]. Genes: DHDDS
- (MAR00878): GDP-L-fucose + sialyl-3-paragloboside => GDP + H+ + IV3NeuAc,III3Fuc-nLc4Cer [cytoplasm]. Genes: FUT4 or FUT7 or FUT9
- (MAR05163): 1866 ATP + 49 glycyl-tRNA(gly) + 1867 H2O + 42 L-alanyl-tRNA(ala) + 44 L-arginyl-tRNA(arg) + 25 L-asparaginyl-tRNA(asn) + 35 L-aspartyl-tRNA(asp) + 26 L-cysteinyl-tRNA(cys) + 26 L-glutaminyl-tRNA(gln) + 51 L-glutamyl-tRNA(glu) + 13 L-histidyl-tRNA(his) + 22 L-isoleucyl-tRNA(ile) + 51 L-leucyl-tRNA(leu) + 29 L-lysyl-tRNA(lys) + 9 L-methionyl-tRNA(met) + 21 L-phenylalanyl-tRNA(phe) + 33 L-prolyl-tRNA(pro) + 38 L-seryl-tRNA(ser) + 36 L-threonyl-tRNA(thr) + 14 L-tryptophanyl-tRNA(trp) + 21 L-tyrosyl-tRNA(tyr) + 37 L-valyl-tRNA(val) => 1866 ADP + 2475 H+ + 1866 Pi + prothrombin + 42 tRNA(ala) + 44 tRNA(arg) + 25 tRNA(asn) + 35 tRNA(asp) + 26 tRNA(cys) + 26 tRNA(gln) + 51 tRNA(glu) + 49 tRNA(gly) + 13 tRNA(his) + 22 tRNA(ile) + 51 tRNA(leu) + 29 tRNA(lys) + 9 tRNA(met) + 21 tRNA(phe) + 33 tRNA(pro) + 38 tRNA(ser) + 36 tRNA(thr) + 14 tRNA(trp) + 21 tRNA(tyr) + 37 tRNA(val) [cytoplasm]. Genes: F2
- (MAR03509): 3(R)-hydroxy-(4R,8R,12R)-trimethyl-tridecanoyl-CoA + NAD+ => 3-oxo-(4R,8R,12R)-trimethyl-tridecanoyl-CoA + H+ + NADH [peroxisome]. Genes: HSD17B4 and EHHADH and ACAA1
- (MAR01108): 12-keto-LTB4 + H+ + NADPH + O2 => 12-oxo-20-hydroxy-LTB4 + H2O + NADP+ [endoplasmic reticulum]. Genes: CYP4F8 or CYP4F11 or CYP4F2 or CYP4F3 or CYP4F22
- (MAR03397): 9-heptadecenoyl-CoA + 7 CoA + 6 FAD + 7 H2O + 7 NAD+ => 7 acetyl-CoA + 6 FADH2 + 7 H+ + 7 NADH + propanoyl-CoA [mitochondrion]
- (MAR00792): D-galactosyl-N-acylsphingosine + PAPS => H+ + PAP + sulfatide [lysosome]. Genes: GAL3ST1
- (MAR03985): prostaglandin E1 <=> prostaglandin H1 [nucleus]. Genes: PTGES3
- (MAR01107): 12-keto-LTB4 + H+ + NADPH + O2 => 12-oxo-20-hydroxy-LTB4 + H2O + NADP+ [cytoplasm]. Genes: CYP4F8 or CYP4F11 or CYP4F2 or CYP4F3 or CYP4F22
- (MAR03718): cholesterol-ester-hexacosa + H2O => cerotic acid + cholesterol + H+ [endoplasmic reticulum]. Genes: CEL or LIPA
- (MAR11024): aspartate + histidine + lysine <=> 2 H2O + Aspartyl-Lysyl-Histidine [cytoplasm]
- (MAR01116): 12-oxo-10,11-dihydro-20-COOH-LTB4 + NADP+ <=> 12-oxo-20-carboxy-LTB4 + H+ + NADPH [cytoplasm]. Genes: CBR1 or CBR3 or DHRS4
- (MAR03776): H2O + phosphatidylinositol-3,4,5-trisphosphate <=> phosphatidylinositol-3,5-bisphosphate + Pi [endoplasmic reticulum]. Genes: TPTE2
- (MAR02172): dodecanoyl-[ACP] + H2O => [ACP] + H+ + lauric acid [cytoplasm]. Genes: FASN or OLAH
- (MAR02459): 9(10)-EpOME + H2O <=> 9,10-hydroxyoctadec-12(Z)-enoate [cytoplasm]. Genes: EPHX1 or EPHX2
- (MAR04638): CoA + 3-Hydroxyoctadecadienoylcarnitine <=> L-carnitine + 3-Hydroxyoctadecadienoyl Coenzyme A [cytoplasm]. Genes: CPT1C or CPT1A or CPT1B
- (MAR04767): bilirubin + bilirubin-bisglucuronoside => 2 bilirubin-monoglucuronoside [endoplasmic reticulum]
- (MAR10112): H2O + dehydrocholoyl-CoA => CoA + H+ + dehydrocholic acid [cytoplasm]
- (MAR01417): 2 DHA + 3 O2 => 16-peroxy-docosahexaenoate + 20-hydroperoxy-H4-neuroprostane + H+ [cytoplasm]
- (MAR02963): AMP + cis-vaccenoyl-CoA + PPi <=> ATP + cis-vaccenic acid + CoA [endoplasmic reticulum]. Genes: SLC27A2 or ACSL1 or ACSBG1 or ACSBG2 or ACSL3 or ACSL4 or ACSL5 or ACSL6 or MEIKIN
- (MAR01139): 20-dihydroxy-LTB4 + H+ + NADPH + O2 => 20-trihydroxy-LTB4 + H2O + NADP+ [cytoplasm]. Genes: CYP4F8 or CYP4F11 or CYP4F2 or CYP4F3 or CYP4F22
- (MAR01136): 20-dihydroxy-LTB4 <=> 20-oxo-LTB4 + H2O [endoplasmic reticulum]
- (MAR05182): CoA + H2O + NAD+ + O2 + Tetradecanedioyl Coenzyme A => acetyl-CoA + H+ + H2O2 + NADH + Dodecanedioyl Coenzyme A [peroxisome]. Genes: ACOX1 and HSD17B4 and EHHADH and ACAA1
- (MAR01298): 16e-18-oxo-18-CoA-dinor-LTE4 <=> 18-COOH-(15E)-dinor-LTE4-CoA [peroxisome]. Genes: HADHA and EHHADH and ECI1 and ECI2
- (MAR00937): arachidonate + H+ + NADPH + O2 => 16(R)-HETE + H2O + NADP+ [cytoplasm]. Genes: CYP2C9 or CYP2E1 or CYP3A7 or CYP19A1 or CYP1A1 or CYP1A2 or CYP1B1 or CYP2A6 or CYP2A7 or CYP2A13 or CYP2B6 or CYP2C8 or CYP2C18 or CYP2C19 or CYP2D6 or CYP2F1 or CYP2J2 or CYP2S1 or CYP2U1 or CYP3A43 or CYP3A4 or CYP3A5 or CYP4B1 or CYP4F8 or CYP4F11 or CYP4F12 or CYP4X1 or CYP4Z1
- (MAR03147): H+ + hypochlorite + nitrite <=> H2O + nitryl-chloride [extracellular region]. Genes: LPO
- (MAR05294): citrate => acetate + OAA [mitochondrion]. Genes: CLYBL
- (MAR07320): (alpha-D-mannosyl)5-beta-D-mannosyl-diacetylchitobiosyl-L-asparagine (protein) (C) + H2O => (alpha-D-mannosyl)4-beta-D-mannosyl-diacetylchitobiosyl-L-asparagine (protein) + mannose [Golgi apparatus]. Genes: MAN1A1 or MAN1A2 or MAN1B1 or MAN1C1
- (MAR07327): n2m2masn + UDP-N-acetylglucosamine => G00020 + H+ + UDP [Golgi apparatus]. Genes: MGAT4A or MGAT4B or MGAT4C
- (MAR04078): H2O + O2 + spermine => 3-amino-propanal + H2O2 + spermidine [cytoplasm]. Genes: SMOX
- (MAR02463): 10-hydroxy-octadec-(12Z)-enoate-9-beta-D-glucuronide + H+ + UDP <=> 9,10-hydroxyoctadec-12(Z)-enoate + UDP-glucuronate [cytoplasm]. Genes: UGT2A1 or UGT1A10 or UGT1A1 or UGT1A3 or UGT1A4 or UGT1A5 or UGT1A6 or UGT1A7 or UGT1A8 or UGT1A9 or UGT2A3 or UGT2B4 or UGT2B7 or UGT3A1 or UGT3A2 or UGT2B10 or UGT2B11 or UGT2B15 or UGT2B17 or UGT2B28
- (MAR04122): H2O + 2 NAD+ + UDP-glucose => 3 H+ + 2 NADH + UDP-glucuronate [cytoplasm]. Genes: UGDH
- (MAR03378): Trans-3-Cis-8-Tetradecadienoyl Coenzyme A <=> Trans-2-Cis-8-Tetradecadienoyl Coenzyme A [mitochondrion]. Genes: EHHADH or ECI1 or ECI2
- (MAR06668): 4-oxo-9-cis-retinoate + UDP-glucuronate <=> 4-oxo-9-cis-retinoyl-beta-glucuronide + UDP [cytoplasm]. Genes: UGT2A1 or UGT1A10 or UGT1A1 or UGT1A3 or UGT1A4 or UGT1A5 or UGT1A6 or UGT1A7 or UGT1A8 or UGT1A9 or UGT2A3 or UGT2B4 or UGT2B7 or UGT3A1 or UGT3A2 or UGT2B10 or UGT2B11 or UGT2B15 or UGT2B17 or UGT2B28
- (MAR10128): ATP + CoA + ursodeoxycholate => AMP + PPi + ursodeoxycholoyl-CoA [cytoplasm]
- (MAR07053): 7,12-dimethylbenz[a]anthracene + H+ + NADPH + O2 => 7-hydroxymethyl-12-methylbenz[a]anthracene + H2O + NADP+ [cytoplasm]. Genes: CYP2C9 or CYP3A7 or CYP1A1 or CYP1B1 or CYP2C8 or CYP2C18 or CYP2C19 or CYP3A43 or CYP3A4 or CYP3A5
- (MAR03742): cholesterol-ester-10,13,16-docosa + H2O => 10,13,16-docosatriynoic acid + cholesterol + H+ [endoplasmic reticulum]. Genes: CEL or LIPA
- (MAR03590): cholesterol-ester-7,10,13,16-docosa + H2O => adrenic acid + cholesterol + H+ [lysosome]. Genes: CEL or LIPA
- (MAR07018): aflatoxin B1 + H+ + NADPH + O2 => aflatoxin M1 + H2O + NADP+ [cytoplasm]. Genes: CYP1A2
- (MAR08672): H+ + UDP-glucuronate => CO2 + UDP-xylose [Golgi apparatus]. Genes: UXS1
- (MAR01590): 7alpha-hydroxycholest-4-en-3-one + H+ + NADH + O2 => 7alpha,12alpha-dihydroxycholest-4-en-3-one + H2O + NAD+ [endoplasmic reticulum]. Genes: CYP8B1
- (MAR01999): cortisol + H+ + 2 NADPH + O2 => 11beta-hydroxyandrost-4-ene-3,17-dione + acetate + 2 H2O + 2 NADP+ [cytoplasm]. Genes: BCO2 or CYP11B1 or CYP11B2 or CYP17A1
- (MAR08318): CMP-N-acetylneuraminate + lc4Cer => acngalacglcgalgluside heparan sulfate + CMP + H+ [Golgi apparatus]. Genes: ST3GAL4 or ST3GAL3
- (MAR02745): CoA + linoleic-carnitine => L-carnitine + linoleoyl-CoA [mitochondrion]. Genes: CPT2 or CRAT
- (MAR01415): 10-peroxy-docosahexaenoate + ascorbate + O2 => 14-hydroperoxy-H4-neuroprostane + monodehydroascorbate [cytoplasm]
- (MAR02881): 20-hydroxycholesterol + NAD+ <=> 7alpha-hydroxycholest-4-en-3-one + H+ + NADH [mitochondrion]. Genes: HSD3B1 or HSD3B2
- (MAR02260): 3-oxononadecanoyl-CoA + H+ + NADPH => 3-hydroxynonadecanoyl-CoA + NADP+ [cytoplasm]. Genes: HSD17B12
- (MAR11046): asparagine + glutamate + leucine <=> 2 H2O + Glutaminyl-Asparaginyl-Leucine [cytoplasm]
- (MAR07562): chondroitin sulfate E (GalNAc4,6diS-GlcA), degradation product 3 + H2O => chondroitin sulfate E (GalNAc4,6diS-GlcA), degradation product 4 + glucuronate [lysosome]. Genes: GUSB or KL
- (MAR12543): H+ + NADPH + O2 + cerivastatin => H2O + NADP+ + cerivastatin-M23 [endoplasmic reticulum]. Genes: CYP2C8
- (MAR00531): 13,16,19-docosatrienoyl-CoA + sn-glycerol-3-phosphate => 1-acylglycerol-3P-13,16,19-doco + CoA [cytoplasm]. Genes: GPAT2 or GPAT3 or GPAM or GPAT4
- (MAR01237): 20-OH-10,11-dihydro-LTB4 + H+ + NADPH + O2 => 10,11-dihydro-20-dihydroxy-LTB4 + H2O + NADP+ [endoplasmic reticulum]. Genes: CYP4F8 or CYP4F11 or CYP4F2 or CYP4F3 or CYP4F22
- (MAR02618): (7Z)-tetradecenoyl-CoA + L-carnitine <=> CoA + tetradecenoylcarnitine(7) [mitochondrion]. Genes: CPT2 or CRAT
- (MAR03059): 3-hydroxyhexacosanoyl-CoA + NAD+ => 3-oxohexacosanoyl-CoA + H+ + NADH [peroxisome]. Genes: HSD17B4 and EHHADH and ACAA1
- (MAR01700): 3alpha,7alpha-dihydroxy-5beta-cholestanate + ATP + CoA => 25(R)DHCA-CoA + AMP + PPi [peroxisome]. Genes: SLC27A2 or SLC27A5
- (MAR04087): malate + NAD+ => CO2 + NADH + pyruvate [mitochondrion]. Genes: ME2 or ME3
- (MAR02707): (13Z)-docosenoyl-CoA + L-carnitine <=> CoA + docosenoylcarnitine [mitochondrion]. Genes: CPT2 or CRAT
- (MAR03342): O2 + oleoyl-CoA => H2O2 + trans,cis-octadeca-2,9-dienoyl-CoA [peroxisome]. Genes: ACOX1 or ACOX3
- (MAR01423): 10-hydroperoxy-H4-neuroprostane + ascorbate <=> 10-hydroxy-D4-neuroprostane + dehydroascorbic acid + H2O [cytoplasm]
- (MAR02211): docosanoyl-CoA + H+ + malonyl-CoA => 3-oxotetracosanoyl-CoA + CO2 + CoA [cytoplasm]. Genes: ELOVL2 or ELOVL5 or ELOVL6 or ELOVL1 or ELOVL3 or ELOVL4 or ELOVL7
- (MAR07389): H2O + keratan sulfate I, degradation product 12 => H+ + keratan sulfate I, degradation product 13 + sulfate [lysosome]. Genes: GNS
- (MAR00551): 0.0005 (10Z)-heptadecenoyl-CoA + 0.0005 (11Z)-docosenoyl-CoA + 0.0005 (11Z)-eicosenoyl-CoA + 0.0005 (11Z,14Z)-eicosadienoyl-CoA + 0.0005 (11Z,14Z,17Z)-eicosatrienoyl-CoA + 0.0005 (13Z)-docosenoyl-CoA + 0.0005 (13Z)-eicosenoyl-CoA + 0.0005 (13Z)-octadecenoyl-CoA + 0.0005 (13Z,16Z)-docosadienoyl-CoA + 0.0005 (15Z)-tetracosenoyl-CoA + 0.0124 (4Z,7Z,10Z,13Z,16Z)-docosapentaenoyl-CoA + 0.0269 (4Z,7Z,10Z,13Z,16Z,19Z)-docosahexaenoyl-CoA + 0.0005 (5Z,8Z,11Z)-eicosatrienoyl-CoA + 0.0043 (5Z,8Z,11Z,14Z,17Z)-eicosapentaenoyl-CoA + 0.0005 (6Z,9Z)-octadecadienoyl-CoA + 0.0027 (6Z,9Z,12Z,15Z)-octadecatetraenoyl-CoA + 0.0005 (6Z,9Z,12Z,15Z,18Z)-tetracosapentaenoyl-CoA + 0.0005 (6Z,9Z,12Z,15Z,18Z,21Z)-tetracosahexaenoyl-CoA + 0.0005 (7Z)-octadecenoyl-CoA + 0.0005 (7Z)-tetradecenoyl-CoA + 0.0031 (7Z,10Z,13Z,16Z)-docosatetraenoyl-CoA + 0.0101 (7Z,10Z,13Z,16Z,19Z)-docosapentaenoyl-CoA + 0.0005 (8Z,11Z)-eicosadienoyl-CoA + 0.0179 (8Z,11Z,14Z,17Z)-eicosatetraenoyl-CoA + 0.0005 (9E)-octadecenoyl-CoA + 0.0005 (9E)-tetradecenoyl-CoA + 0.0005 (9Z,12Z,15Z,18Z)-tetracosatetraenoyl-CoA + 0.0005 (9Z,12Z,15Z,18Z,21Z)-tetracosapentaenoyl-CoA + 0.0005 10,13,16,19-docosatetraenoyl-CoA + 0.0005 10,13,16-docosatrienoyl-CoA + 0.0005 12,15,18,21-tetracosatetraenoyl-CoA + 0.0005 13,16,19-docosatrienoyl-CoA + 0.0005 5-tetradecenoyl-CoA + 0.0053 7-hexadecenoyl-CoA + 0.0005 9-eicosenoyl-CoA + 0.0005 9-heptadecenoyl-CoA + 0.2118 arachidonyl-CoA + 0.0266 cis-vaccenoyl-CoA + 0.0228 dihomo-gamma-linolenoyl-CoA + 0.0005 docosanoyl-CoA + 0.0005 eicosanoyl-CoA + 0.0012 gamma-linolenoyl-CoA + 0.0005 heneicosanoyl-CoA + 0.0005 heptadecanoyl-CoA + 0.0005 hexacosanoyl-CoA + 0.0005 hexacosenoyl-CoA + 0.0005 lauroyl-CoA + 0.0019 linolenoyl-CoA + 0.0678 linoleoyl-CoA + 0.0056 myristoyl-CoA + 0.0005 nonadecanoyl-CoA + 0.136 oleoyl-CoA + 0.0005 palmitoleoyl-CoA + 0.0678 palmitoyl-CoA + 0.0005 pentadecanoyl-CoA + 0.3553 stearoyl-CoA + 0.0005 tetracosanoyl-CoA + 0.0005 tricosanoyl-CoA + 0.0005 tridecanoyl-CoA => acyl-CoA-LD-PI pool (liver tissue) [cytoplasm]
- (MAR00245): 9-heptadecenoyl-CoA + AMP + PPi <=> 9-heptadecylenic acid + ATP + CoA [cytoplasm]. Genes: SLC27A2 or ACSL1 or ACSBG1 or ACSBG2 or ACSL3 or ACSL4 or ACSL5 or ACSL6 or MEIKIN
- (MAR03579): cholesterol-ester-9,12,15,18,21-tetra + H2O => (9Z,12Z,15Z,18Z,21Z)-TPA + cholesterol + H+ [lysosome]. Genes: CEL or LIPA
- (MAR04239): 2-oxoadipate + CoA + NAD+ => CO2 + glutaryl-CoA + NADH [mitochondrion]. Genes: DLD and OGDH and DLST
- (MAR06508): ATP + FMN + H+ => FAD + PPi [cytoplasm]. Genes: FLAD1 or LENEP
- (MAR00349): AMP + linolenoyl-CoA + PPi <=> ATP + CoA + linolenate [cytoplasm]. Genes: SLC27A2 or ACSL1 or ACSBG1 or ACSBG2 or ACSL3 or ACSL4 or ACSL5 or ACSL6 or MEIKIN
- (MAR12720): UDP-glucuronate + fluvastatin => H+ + UDP + fluvstatin-glucuronide [endoplasmic reticulum]
- (MAR12020): H+ + 2,3-Dihydro-1H-Indole-5,6-Dione + NADPH => leukoaminochrome + NADP+ [cytoplasm]. Genes: NQO1
- (MAR00803): globotriaosylceramide + H2O => galactose + LacCer pool [cytoplasm]. Genes: GLA
- (MAR05287): apocytochrome-C + 324 ATP + 648 H2O => 324 ADP + 38 alanine + 23 arginine + 5 asparagine + 14 aspartate + 6 cysteine + 15 glutamate + 7 glutamine + 28 glycine + 316 H+ + 10 histidine + 6 isoleucine + 37 leucine + 14 lysine + 14 methionine + 10 phenylalanine + 324 Pi + 26 proline + 25 serine + 10 threonine + 3 tryptophan + 14 tyrosine + 20 valine [lysosome]. Genes: CTSA or CTSB or CTSC or CTSD or CTSE or CTSF or CTSG or CTSH or CTSK or CTSL or CTSV or CTSO or CTSW or CTSZ or LGMN or NAPSA or TPP1 or CTSS
- (MAR08643): cocaine + H2O => benzoate + ecgonine-methyl ester + H+ [cytoplasm]. Genes: CES1 or CES3 or CES5A or CES2
- (MAR07035): chloral hydrate + NAD+ => 2 H+ + NADH + trichloroacetate [cytoplasm]. Genes: ALDH1A3 or ALDH3A1 or ALDH3B1 or ALDH3B2
- (MAR01321): H2O + prostaglandin A2 <=> prostaglandin E2 [cytoplasm]. Genes: RPP14 or SCARF2
- (MAR04494): ATP + glucosamine => ADP + glucosamine-6-phosphate + H+ [cytoplasm]. Genes: HKDC1 or HK1 or HK2 or HK3 or GCK
- (MAR00684): 1-acylglycerol-LD-SM pool + H2O => glycerol + H+ + fatty acid pool [cytoplasm]. Genes: ABHD12 or ABHD6 or MGLL
- (MAR07137): 2-oxobutyrate + H+ + methaneselenol + NH3 <=> H2O + selenomethionine [cytoplasm]. Genes: CTH
- (MAR03436): NADPH + O2 + 24,25,26,27-Tetranor-23-Oxo-Hydroxyvitamin D3 => calcitroic acid + H2O + NADP+ [mitochondrion]. Genes: CYP24A1
- (MAR03102): butyryl-CoA + O2 => crotonyl-CoA + H2O2 [peroxisome]. Genes: ACOX1 or ACOX3
- (MAR08357): acetaldehyde + H2O + NAD+ => acetate + 2 H+ + NADH [mitochondrion]. Genes: ALDH1B1 or ALDH3A2 or ALDH7A1 or ALDH9A1 or ALDH2
- (MAR07919): 10-formyl-THF-glu(6) + H2O => 10-formyl-THF-glu(5) + glutamate [lysosome]. Genes: GGH
- (MAR06939): acetyl-CoA + spermidine <=> CoA + H+ + N1-acetylspermidine [peroxisome]. Genes: SAT1 or SAT2
- (MAR01308): prostaglandin H2 => prostaglandin I2 [endoplasmic reticulum]. Genes: PTGIS
- (MAR03828): 3-carboxy-alpha-chromanol + glucuronate + H+ <=> alpha-CEHC-glucuronide + H2O [lysosome]. Genes: GUSB
- (MAR11209): 2 H2O + Tyrosyl-Tryptophanyl-Phenylalanine <=> phenylalanine + tryptophan + tyrosine [cytoplasm]
- (MAR00642): H2O + PE-LD pool => ethanolamine + H+ + phosphatidate-LD-PE pool [cytoplasm]. Genes: PLD1 or PLD2 or PLD3 or PLD4
- (MAR11019): aspartate + glutamate + proline <=> 2 H2O + Aspartyl-Glutamyl-Proline [cytoplasm]
- (MAR01817): 5beta-cholestane-3alpha,7alpha,12alpha,25-tetrol + H+ + NADPH + O2 => 5beta-cholestane-3alpha,7alpha,12alpha,24r,25-pentol + H2O + NADP+ [endoplasmic reticulum]. Genes: CYP3A4
- (MAR07400): H2O + keratan sulfate I, degradation product 20 => galactose + keratan sulfate I, degradation product 21 [lysosome]. Genes: GLB1 and GALNS and NEU1 and CTSA
- (MAR03905): ethanol + NAD+ => acetaldehyde + H+ + NADH [cytoplasm]. Genes: ADH5 or ADH4 or ADH6 or ADH7 or ADHFE1 or ADH1A or PTGR3 or ADH1C or ADH1B
- (MAR07955): 4-androstene-3,17-dione + H+ + NADH => NAD+ + testosterone [endoplasmic reticulum]. Genes: HSD17B8 or HSD17B6 or HSD17B2
- (MAR07074): 5-(3-pyridyl)-2-hydroxytetrahydrofuran + NADPH + O2 => gamma-hydroxy-3-pyridinebutanoate + H2O + NADP+ [cytoplasm]
- (MAR09465): H2O + isomaltose => 2 glucose [extracellular region]. Genes: SI
- (MAR00892): nLc7Cer + UDP-galactose => H+ + nLc8Cer + UDP [cytoplasm]. Genes: B3GNT3
- (MAR06716): 5-hydroxy-L-tryptophan + O2 => 5-hydroxy-N-formylkynurenine [cytoplasm]. Genes: IDO1 or IDO2
- (MAR03376): (3E,5Z,8Z)-Tetradecatrienoyl Coenzyme A <=> Trans-2-Cis,Cis-4,8-Tetradecatrienoyl Coenzyme A [mitochondrion]. Genes: ECH1

Group: reactions without an EC number (part 17 of 27)
